Pathway: Non-homologous end-joining - Mycteria americana (wood stork)
KEGG pathway mame03450
Organism: Mycteria americana (wood stork) (Eukaryotes > Animals > Birds > other Neoaves)
The steps and any description are KEGG's general ones. This genome's genes are matched to them by orthology.
Only part of this genome's gene assignments is listed here.
Class: Genetic Information Processing > Replication and repair

## Genes
  DNTT (142410910): DNA nucleotidylexotransferase [K00977; EC 2.7.7.31]
  POLL (142411196): DNA polymerase lambda [K03512; EC 2.7.7.7, 4.2.99.-]
  FEN1 (142410006): flap endonuclease-1 [K04799; EC 3.1.-.-]
  LIG4 (142421343): DNA ligase 4 [K10777; EC 6.5.1.1]
  MRE11 (142404372): double-strand break repair protein MRE11 [K10865]
  RAD50 (142413423): DNA repair protein RAD50 [K10866; EC 3.6.-.-]
  XRCC6 (142408840): ATP-dependent DNA helicase 2 subunit 1 [K10884]
  XRCC4 (142402743): DNA-repair protein XRCC4 [K10886]
  NHEJ1 (142414364): non-homologous end-joining factor 1 [K10980]
